Organism: Pelagibacterium halotolerans B2. Proteins placed by automatic annotation (unreviewed entries).

Member: UDP-glucose 4-epimerase (EC 5.1.3.2). Genes: KKY_2716 (G4RC99)
  UDP-alpha-D-glucose = UDP-alpha-D-galactose [RHEA:22168]

Pathway: galactose metabolism (carbohydrate metabolism) in Pelagibacterium halotolerans B2.
